Oxidative phosphorylation in Cyanistes caeruleus

Class: Energy metabolism. Proteins placed by automatic annotation (unreviewed entries).

Member: cytochrome-c oxidase (EC 7.1.1.9). Genes: COI (A0A0A7E7A8)
  4 Fe(II)-[cytochrome c] + O2 + 8 H(+)(in) = 4 Fe(III)-[cytochrome c] + 2 H2O + 4 H(+)(out) [RHEA:11436]
Other members. Genes: LOC111934424 (A0A8C0UCF9), LOC111924509 (A0A8C0UE08), ENSCCEG00000017026.1 (A0A8C0V441), LOC111929219 (A0A8C0V7M8), LOC111941694 (A0A8C0V7X6), LOC111933904 (A0A8C0VPG0), ENSCCEG00000004269.1 (A0A8C0Z9A1)
